FMN biosynthesis in Bacillus thermotolerans

Class: Cofactor biosynthesis. Proteins placed by automatic annotation (unreviewed entries).

Sub-pathway: FMN from riboflavin (ATP route)
Step 1 of 1: riboflavin kinase (EC 2.7.1.26); FAD synthase (EC 2.7.7.2). Genes: QY95_00529 (A0A0F5I965), QY95_00251 (A0A0F5IB44)
  riboflavin + ATP = FMN + ADP + H(+) [RHEA:14357]
  FMN + ATP + H(+) = FAD + diphosphate [RHEA:17237]
